Organism: Flavimaricola marinus. Proteins placed by automatic annotation (unreviewed entries).

Member: phosphogluconate dehydratase (EC 4.2.1.12). Genes: edd (LOM8899_03842, A0A238LLD2)
  6-phospho-D-gluconate = 2-dehydro-3-deoxy-6-phospho-D-gluconate + H2O [RHEA:17277]

Pathway: Entner-Doudoroff pathway (carbohydrate metabolism) in Flavimaricola marinus.
